Coenzyme metabolism > thiamine pyrophosphate biosynthesis > hydroxymethylpyrimidine diphosphate biosynthesis > thiamine monophosphate phosphatase (Th2)
Lolium perenne, MapMan bin assignment (PLAZA 5.0)

Identifier: 7.2.1.3
Parent bin: Coenzyme metabolism > thiamine pyrophosphate biosynthesis > hydroxymethylpyrimidine diphosphate biosynthesis

Genes assigned to this bin (1):
- V3.Lp_chr7_0.1G4806
